# beta-Lactam resistance - Aneurinibacillus soli
KEGG pathway asoc01501
Organism: Aneurinibacillus soli (Prokaryotes > Bacteria > Bacilli > Aneurinibacillus)
Derived from the reference map by orthology, which does not show that the pathway is active here.
Class: Human Diseases > Drug resistance: antimicrobial

Interactions and regulation (reference wiring, genes placed by orthology):
beta-Lactam antibiotics inhibits pbpF_1, pbpF_2 and penA.
beta-Lactam antibiotics indirectly activates oppA group (oppA, dppB, dppC, oppD_2, oppF).

Genes:
oppA (CB4_03295): Oligopeptide-binding protein OppA precursor [K15580]
dppB (CB4_03294): Dipeptide transport system permease protein DppB [K15581]
dppC (CB4_03293): Dipeptide transport system permease protein DppC [K15582]
oppD_2 (CB4_03292): Oligopeptide transport ATP-binding protein OppD [K15583]
oppF (CB4_03291): Oligopeptide transport ATP-binding protein OppF [K10823]
pbpF_1 (CB4_03501): Penicillin-binding protein 1F [K03693]
pbpF_2 (CB4_03593): Penicillin-binding protein 1F [K12555; EC 2.4.99.28, 3.4.16.4]
penA (CB4_03303): Penicillin-binding protein 2B [K05515; EC 3.4.16.4]
